EMBL GEMs Polynucleobacter cosmopolitanus MWH MoIso2: Tyrosine, Tryptophan, and Phenylalanine Metabolism
Organism: Polynucleobacter cosmopolitanus MWH MoIso2
20 reactions and 21 genes.
The model file names no subsystems; reactions are grouped by the subsystem or pathway that their identifiers have in BiGG, VMH, KEGG or MetaCyc, so a group may be only a fragment of its pathway.

1. 3-deoxy-D-arabino-heptulosonate 7-phosphate synthetase, EC 2.5.1.54
   D-Erythrose 4-phosphate + H2O + Phosphoenolpyruvate → 2-Dehydro-3-deoxy-D-arabino-heptonate 7-phosphate + Phosphate  (cytosol)
   Genes: WP_089514696.1

2. 3-dehydroquinate synthase, EC 4.2.3.4
   2-Dehydro-3-deoxy-D-arabino-heptonate 7-phosphate → 3-Dehydroquinate + Phosphate  (cytosol)
   Genes: WP_089515023.1

3. 3-dehydroquinate dehydratase, irreversible, EC 4.2.1.10
   3-Dehydroquinate → 3-Dehydroshikimate + H2O  (cytosol)
   Genes: WP_089515776.1

4. Shikimate dehydrogenase, EC 1.1.1.282
   3-Dehydroshikimate + H+ + Nicotinamide adenine dinucleotide phosphate - reduced ⇌ Nicotinamide adenine dinucleotide phosphate + Shikimate  (cytosol)
   Genes: WP_089515582.1

5. Shikimate kinase, EC 2.7.1.71
   ATP + Shikimate → ADP + H+ + Shikimate 5-phosphate  (cytosol)
   Genes: WP_089515022.1

6. 3-phosphoshikimate 1-carboxyvinyltransferase, EC 2.5.1.19
   Phosphoenolpyruvate + Shikimate 5-phosphate ⇌ 5-O-(1-Carboxyvinyl)-3-phosphoshikimate + Phosphate  (cytosol)
   Genes: WP_089515620.1 or WP_089515622.1

7. Chorismate synthase, EC 4.2.3.5
   5-O-(1-Carboxyvinyl)-3-phosphoshikimate → Chorismate + Phosphate  (cytosol)
   Genes: WP_089516055.1

8. Anthranilate synthase, EC 4.1.3.27
   Chorismate + L-Glutamine → Anthranilate + L-Glutamate + H+ + Pyruvate  (cytosol)
   Genes: WP_089515121.1 and WP_089515122.1

9. Anthranilate phosphoribosyltransferase, EC 2.4.2.18
   Anthranilate + 5-Phospho-alpha-D-ribose 1-diphosphate → Diphosphate + N-(5-Phospho-D-ribosyl)anthranilate  (cytosol)
   Genes: WP_089515120.1

10. Phosphoribosylanthranilate isomerase (irreversible), EC 5.3.1.24
   N-(5-Phospho-D-ribosyl)anthranilate → 1-(2-Carboxyphenylamino)-1-deoxy-D-ribulose 5-phosphate  (cytosol)
   Genes: WP_089515847.1

11. Indole-3-glycerol-phosphate synthase, EC 4.1.1.48
   1-(2-Carboxyphenylamino)-1-deoxy-D-ribulose 5-phosphate + H+ → C'-(3-Indolyl)-glycerol 3-phosphate + CO2 + H2O  (cytosol)
   Genes: WP_089515119.1

12. Tryptophan synthase (indoleglycerol phosphate), EC 4.2.1.20
   C'-(3-Indolyl)-glycerol 3-phosphate + L-Serine → Glyceraldehyde 3-phosphate + H2O + L-Tryptophan  (cytosol)
   Genes: (WP_089515111.1 and WP_089515843.1) or (WP_089515843.1 and WP_089515845.1)

13. Tryptophan synthase (indoleglycerol phosphate), EC 4.2.1.20
   C'-(3-Indolyl)-glycerol 3-phosphate → Glyceraldehyde 3-phosphate + Indole  (cytosol)
   Genes: WP_089515843.1

14. Tryptophan synthase (indole), EC 4.2.1.20
   Indole + L-Serine → H2O + L-Tryptophan  (cytosol)
   Genes: WP_089515111.1 or WP_089515845.1

15. Phenylalanine transaminase, EC 2.6.1.9
   2-Oxoglutarate + L-Phenylalanine ⇌ L-Glutamate + Phenylpyruvate  (cytosol)
   Genes: WP_089515419.1 or WP_089515548.1 or WP_089515887.1 or WP_089516687.1

16. Tyrosine transaminase, EC 2.6.1.1, 2.6.1.5, 2.6.1.57
   2-Oxoglutarate + L-Tyrosine ⇌ 3-(4-Hydroxyphenyl)pyruvate + L-Glutamate  (cytosol)
   Genes: WP_089515419.1 or WP_089515887.1 or WP_089516687.1

17. Indolepyruvate ferredoxin oxidoreductase (phenylpyvurate)
   Coenzyme A + Phenylpyruvate + Ferredoxin (oxidized form 4:2) ⇌ CO2 + H+ + Phenylacetyl-CoA + Ferredoxin (reduced form 4:2)  (cytosol)

18. Chorismate mutase, EC 5.4.99.5
   Chorismate → Prephenate  (cytosol)
   Genes: WP_089515418.1

19. Prephenate dehydrogenase, EC 1.3.1.12
   Nicotinamide adenine dinucleotide + Prephenate → 3-(4-Hydroxyphenyl)pyruvate + CO2 + Nicotinamide adenine dinucleotide - reduced  (cytosol)
   Genes: WP_089515620.1

20. Prephenate dehydratase, EC 4.2.1.91
   H+ + Prephenate → CO2 + H2O + Phenylpyruvate  (cytosol)
   Genes: WP_089515418.1

Genes: WP_089515120.1, WP_089515121.1, WP_089515122.1, WP_089515418.1, WP_089516055.1, WP_089514696.1, WP_089515023.1, WP_089515776.1, WP_089515119.1, WP_089515419.1, WP_089515548.1, WP_089515887.1, WP_089516687.1, WP_089515620.1, WP_089515847.1, WP_089515622.1, WP_089515582.1, WP_089515022.1, WP_089515111.1, WP_089515843.1, WP_089515845.1